MapMan bin: DNA damage response > nucleotide excision repair (NER) > XPF-ERCC1 DNA repair endonuclease complex > scaffolding component ERCC1
Species: Fragaria vesca
Database: MapMan bin assignment (PLAZA 5.0)
Identifier: 14.6.4.2
Parent bin: DNA damage response > nucleotide excision repair (NER) > XPF-ERCC1 DNA repair endonuclease complex

Genes assigned to this bin (1):
- FvH4_6g05460
